A KEGG organism pathway
Organism: Luteibacter aegosomatissinici (Prokaryotes > Bacteria > other Gammaproteobacteria > Luteibacter)
Derived from the reference map by orthology, which does not show that the pathway is active here.
Only part of this genome's gene assignments is listed here.

## Reaction sequence 1
(1) GTP => Formamidopyrimidine nucleoside triphosphate. GTP + H2O <=> Formamidopyrimidine nucleoside triphosphate (R00428, EC 3.5.4.16). Catalysed by GTP cyclohydrolase IA: folE (L2Y97_19775); GTP cyclohydrolase IB: folE2 (L2Y97_15510).
(2) Formamidopyrimidine nucleoside triphosphate => 2,5-Diaminopyrimidine nucleoside triphosphate. Formamidopyrimidine nucleoside triphosphate + H2O <=> 2,5-Diaminopyrimidine nucleoside triphosphate + Formate (R05046, EC 3.5.4.16). Catalysed by GTP cyclohydrolase IA: folE; GTP cyclohydrolase IB: folE2.
(3) 2,5-Diaminopyrimidine nucleoside triphosphate <=> 2,5-Diamino-6-(5'-triphosphoryl-3',4'-trihydroxy-2'-oxopentyl)-amino-4-oxopyrimidine (R05048, EC 3.5.4.16). Catalysed by GTP cyclohydrolase IA: folE; GTP cyclohydrolase IB: folE2.
(4) 2,5-Diamino-6-(5'-triphosphoryl-3',4'-trihydroxy-2'-oxopentyl)-amino-4-oxopyrimidine => 7,8-Dihydroneopterin 3'-triphosphate. 7,8-Dihydroneopterin 3'-triphosphate + H2O <=> 2,5-Diamino-6-(5'-triphosphoryl-3',4'-trihydroxy-2'-oxopentyl)-amino-4-oxopyrimidine (R04639, EC 3.5.4.16). Catalysed by GTP cyclohydrolase IA: folE; GTP cyclohydrolase IB: folE2.
(5) 7,8-Dihydroneopterin 3'-triphosphate => 6-Carboxy-5,6,7,8-tetrahydropterin. 7,8-Dihydroneopterin 3'-triphosphate + H2O <=> 6-Carboxy-5,6,7,8-tetrahydropterin + Acetaldehyde + Triphosphate (R09959, EC 4.1.2.50). Catalysed by 6-pyruvoyltetrahydropterin/6-carboxytetrahydropterin synthase: queD (L2Y97_01390).
(6) 6-Carboxy-5,6,7,8-tetrahydropterin => 7-Carboxy-7-carbaguanine. 6-Carboxy-5,6,7,8-tetrahydropterin <=> 7-Carboxy-7-carbaguanine + Ammonia (R10002, EC 4.3.99.3). Catalysed by 7-carboxy-7-deazaguanine synthase: queE (L2Y97_18045).
(7) 7-Carboxy-7-carbaguanine => 7-Cyano-7-carbaguanine. 2 ATP + Ammonia + 7-Carboxy-7-carbaguanine <=> 2 AMP + 2 Diphosphate + 7-Cyano-7-carbaguanine (R09978, EC 6.3.4.20). Catalysed by 7-cyano-7-deazaguanine synthase: queC (L2Y97_18040).
(8) 7-Cyano-7-carbaguanine => 7-Aminomethyl-7-carbaguanine. 7-Aminomethyl-7-carbaguanine + 2 NADP+ <=> 7-Cyano-7-carbaguanine + 2 NADPH + 2 H+ (R07605, EC 1.7.1.13). Catalysed by 7-cyano-7-deazaguanine reductase: queF (L2Y97_20595).

## Reaction sequence 2 (genes listed for only part of it)
(1) GTP => Formamidopyrimidine nucleoside triphosphate. Reaction R00428 (folE, folE2), as in step 1 of reaction sequence 1.
(2) Formamidopyrimidine nucleoside triphosphate => 2,5-Diaminopyrimidine nucleoside triphosphate. Reaction R05046 (folE, folE2), as in step 2 of reaction sequence 1.
(3) 2,5-Diaminopyrimidine nucleoside triphosphate => 2,5-Diamino-6-(5'-triphosphoryl-3',4'-trihydroxy-2'-oxopentyl)-amino-4-oxopyrimidine. Reaction R05048 (folE, folE2), as in step 3 of reaction sequence 1.
(4) 2,5-Diamino-6-(5'-triphosphoryl-3',4'-trihydroxy-2'-oxopentyl)-amino-4-oxopyrimidine => 7,8-Dihydroneopterin 3'-triphosphate. Reaction R04639 (folE, folE2), as in step 4 of reaction sequence 1.
(5) 7,8-Dihydroneopterin 3'-triphosphate => Dihydroneopterin phosphate. Reaction R04638.
(6) Dihydroneopterin phosphate => 7,8-Dihydroneopterin. Reaction R04621.
(7) 7,8-Dihydroneopterin => 6-(Hydroxymethyl)-7,8-dihydropterin. 7,8-Dihydroneopterin <=> Glycolaldehyde + 6-(Hydroxymethyl)-7,8-dihydropterin (R03504, EC 4.1.2.25). Catalysed by 7,8-dihydroneopterin aldolase/epimerase/oxygenase: folB (L2Y97_20130).
(8) 6-(Hydroxymethyl)-7,8-dihydropterin => 6-Hydroxymethyl-7,8-dihydropterin diphosphate. ATP + 6-(Hydroxymethyl)-7,8-dihydropterin <=> AMP + 6-Hydroxymethyl-7,8-dihydropterin diphosphate (R03503, EC 2.7.6.3). Catalysed by 2-amino-4-hydroxy-6-hydroxymethyldihydropteridine diphosphokinase: folK (L2Y97_15005), folK (L2Y97_20120).
(9) From the product of step 7: 6-(Hydroxymethyl)-7,8-dihydropterin => Dihydropteroate. 6-(Hydroxymethyl)-7,8-dihydropterin + 4-Aminobenzoate <=> Dihydropteroate + H2O (R03066, EC 2.5.1.15). Catalysed by dihydropteroate synthase: folP (L2Y97_13625).
(10) From the product of step 8: 6-Hydroxymethyl-7,8-dihydropterin diphosphate => Dihydropteroate. 6-Hydroxymethyl-7,8-dihydropterin diphosphate + 4-Aminobenzoate <=> Diphosphate + Dihydropteroate (R03067, EC 2.5.1.15). Catalysed by dihydropteroate synthase: folP.
(11) Dihydropteroate => Dihydrofolate. ATP + Dihydropteroate + L-Glutamate <=> ADP + Orthophosphate + Dihydrofolate (R02237, EC 6.3.2.12, 6.3.2.17). Catalysed by dihydrofolate synthase / folylpolyglutamate synthase: folC (L2Y97_15145).
(12) Dihydrofolate <=> Tetrahydrofolate. Reaction R00936 or R00939.

## Further reactions
  GTP => 2,5-Diamino-6-(5-phospho-D-ribosylamino)pyrimidin-4(3H)-one. GTP + 4 H2O <=> Formate + 2,5-Diamino-6-(5-phospho-D-ribosylamino)pyrimidin-4(3H)-one + 2 Orthophosphate (R00425, EC 3.5.4.25). Catalysed by 3,4-dihydroxy 2-butanone 4-phosphate synthase / GTP cyclohydrolase II: ribBA (L2Y97_17735).
  7,8-Dihydroneopterin 3'-triphosphate => 6-Pyruvoyltetrahydropterin. 7,8-Dihydroneopterin 3'-triphosphate <=> 6-Pyruvoyltetrahydropterin + Triphosphate (R04286, EC 4.2.3.12). Catalysed by 6-pyruvoyltetrahydropterin/6-carboxytetrahydropterin synthase: queD.
  GTP => (8S)-3',8-Cyclo-7,8-dihydroguanosine 5'-triphosphate. GTP + S-Adenosyl-L-methionine + Reduced acceptor <=> (8S)-3',8-Cyclo-7,8-dihydroguanosine 5'-triphosphate + 5'-Deoxyadenosine + L-Methionine + Acceptor (R09394, EC 4.1.99.22). Catalysed by GTP 3',8-cyclase: moaA (L2Y97_17160).
  7,8-Dihydroneopterin => 7,8-Dihydroxanthopterin. 7,8-Dihydroneopterin + Oxygen <=> 7,8-Dihydroxanthopterin + Formate + Glycolaldehyde (R11037, EC 1.13.11.81). Catalysed by 7,8-dihydroneopterin aldolase/epimerase/oxygenase: folB.
  7,8-Dihydroneopterin <=> 7,8-Dihydromonapterin (R11073, EC 5.1.99.8). Catalysed by 7,8-dihydroneopterin aldolase/epimerase/oxygenase: folB.
  Tetrahydrofolate <=> THF-L-glutamate. ATP + Tetrahydrofolate + L-Glutamate <=> ADP + Orthophosphate + THF-L-glutamate (R00942, EC 6.3.2.17). Catalysed by dihydrofolate synthase / folylpolyglutamate synthase: folC.
  Tetrahydrobiopterin => 4a-Hydroxytetrahydrobiopterin. L-Phenylalanine + Tetrahydrobiopterin + Oxygen <=> L-Tyrosine + 4a-Hydroxytetrahydrobiopterin (R07211, EC 1.14.16.1). Catalysed by phenylalanine-4-hydroxylase: phhA (L2Y97_00640).
  4-Amino-4-deoxychorismate => 4-Aminobenzoate. 4-Amino-4-deoxychorismate <=> 4-Aminobenzoate + Pyruvate (R05553, EC 4.1.3.38). Catalysed by 4-amino-4-deoxychorismate lyase: pabC (L2Y97_14590).
  Chorismate => 4-Amino-4-deoxychorismate. Chorismate + 2 L-Glutamine + H2O <=> 4-Amino-4-deoxychorismate + 2 L-Glutamate + Ammonia (R12939, EC 2.6.1.123). Catalysed by 4-amino-4-deoxychorismate synthase (2-amino-4-deoxychorismate-forming) component I: L2Y97_14595.
  THF-polyglutamate <=> THF-polyglutamate. ATP + THF-polyglutamate(n) + L-Glutamate <=> ADP + Orthophosphate + THF-polyglutamate(n+1) (R04241, EC 6.3.2.17). Catalysed by dihydrofolate synthase / folylpolyglutamate synthase: folC.

The pathway described above: Folate biosynthesis - Luteibacter aegosomatissinici
KEGG pathway laeo00790
Class: Metabolism > Metabolism of cofactors and vitamins

## Modules complete in this genome
  PreQ1 biosynthesis, GTP => 7-Aminomethyl-7-deazaguanine (M00988)
